Organism: Equus caballus

Receptors in cell-cell communication lists:
TNFRSF25: listed by ConnectomeDB2025; inferred from the human pair; PMID 11911831

Ligand: TNFSF15